triacylglycerol degradation

Organism: Ricinus communis
Source: CastorbeanCyc enzyme list, placed on PMN pathways by enzyme name (computationally predicted pathway/genome database)

Reaction steps:
1. a triacyl-sn-glycerol + H2O => a 1,2-diacyl-sn-glycerol + a fatty acid + H+ (EC 3.1.1.34, 3.1.1.3; TRIACYLGLYCEROL-LIPASE-RXN)
   enzyme: TGL1, encoded by 44916.T000001, 29907.T000030, 29907.T000031, 27843.T000002, 29908.T000088, 27934.T000001, 27942.T000010, 28192.T000001, 29929.T000026, 29929.T000027, 29929.T000039, 57960.T000001, 29935.T000001, 28424.T000001, 28470.T000001, 29942.T000010, 29983.T000193, 29983.T000217, 29991.T000006, 30022.T000004, 30026.T000066, 30026.T000067, 30026.T000068, 30026.T000069, 30026.T000070, 28708.T000010, 30055.T000016, 30055.T000017, 30059.T000005, 30064.T000009, 30064.T000011, 30068.T000073, 28962.T000022, 28962.T000023, 29005.T000009, 29005.T000010, 30115.T000041, 30115.T000042, 30115.T000043, 30116.T000008, 29620.T000019, 29620.T000020, 29620.T000026, 29620.T000027, 29620.T000028, 30138.T000241, 30146.T000052, 30146.T000054, 30146.T000057, 29634.T000112, 29640.T000005, 30147.T000387, 29676.T000060, 29680.T000081, 29680.T000082, 29680.T000083, 29680.T000084, 29680.T000085, 29683.T000012, 30169.T000026, 30169.T000037, 30169.T000153, 30169.T000237, 29706.T000008, 29706.T000009, 29716.T000009, 29717.T000005, 30170.T000274, 30170.T000673, 30170.T000674, 30174.T000110, 30174.T000420, 30183.T000035, 30190.T000088, 30190.T000187, 29790.T000047, 29790.T000048, 30190.T000533, 30204.T000091, 29801.T000031, 29806.T000046, 29814.T000032, 29814.T000033, 29815.T000004, 31505.T000001, 29830.T000020, 29830.T000021, 32873.T000001, 29883.T000051, 27504.T000013, 29884.T000003, 29884.T000004, 29889.T000070, 29889.T000071, 29889.T000072, 27561.T000014, 29900.T000024, 29900.T000025, 29900.T000058
   enzyme: TriacylGlycerol Lipase, encoded by 29930.T000005, 29864.T000025
2. a 1,2-diacyl-sn-glycerol + H2O => a 2-acylglycerol + a fatty acid + H+ (EC 3.1.1.116, 3.1.1.79, 3.1.1.34; RXN-1602)
   no enzyme is linked to this step in the database
3. a 2-acylglycerol + H2O => glycerol + a fatty acid + H+ (EC 3.1.1.23, 3.1.1.79; RXN-7952)
   enzyme: 2-monoacylglycerol acylhydrolase, encoded by 29901.T000003, 29905.T000001, 29196.T000004, 29646.T000039, 30206.T000036, 29900.T000060

Genes (107): 44916.T000001, 29907.T000030, 29907.T000031, 27843.T000002, 29908.T000088, 27934.T000001, 27942.T000010, 28192.T000001, 29929.T000026, 29929.T000027, 29929.T000039, 57960.T000001, 29930.T000005, 29935.T000001, 28424.T000001, 28470.T000001, 29942.T000010, 29983.T000193, 29983.T000217, 29991.T000006, 30022.T000004, 30026.T000066, 30026.T000067, 30026.T000068, 30026.T000069, 30026.T000070, 28708.T000010, 30055.T000016, 30055.T000017, 30059.T000005, 30064.T000009, 30064.T000011, 30068.T000073, 28962.T000022, 28962.T000023, 29005.T000009, 29005.T000010, 30115.T000041, 30115.T000042, 30115.T000043, 30116.T000008, 29620.T000019, 29620.T000020, 29620.T000026, 29620.T000027, 29620.T000028, 30138.T000241, 30146.T000052, 30146.T000054, 30146.T000057, 29634.T000112, 29640.T000005, 30147.T000387, 29676.T000060, 29680.T000081, 29680.T000082, 29680.T000083, 29680.T000084, 29680.T000085, 29683.T000012, 30169.T000026, 30169.T000037, 30169.T000153, 30169.T000237, 29706.T000008, 29706.T000009, 29716.T000009, 29717.T000005, 30170.T000274, 30170.T000673, 30170.T000674, 30174.T000110, 30174.T000420, 30183.T000035, 30190.T000088, 30190.T000187, 29790.T000047, 29790.T000048, 30190.T000533, 30204.T000091, 29801.T000031, 29806.T000046, 29814.T000032, 29814.T000033, 29815.T000004, 31505.T000001, 29830.T000020, 29830.T000021, 32873.T000001, 29864.T000025, 29883.T000051, 27504.T000013, 29884.T000003, 29884.T000004, 29889.T000070, 29889.T000071, 29889.T000072, 27561.T000014, 29900.T000024, 29900.T000025, 29900.T000058, 29901.T000003, 29905.T000001, 29196.T000004, 29646.T000039, 30206.T000036, 29900.T000060

Identifier: LIPAS-PWY
Synonyms: triacylglyceride degradation; triacylglycerol hydrolysis; lipolysis
Pathway class: Fatty Acid and Lipid Degradation
Linked pathways: a 1-monoglyceride -> monoacylglycerol metabolism; a triglyceride -> diacylglycerol and triacylglycerol biosynthesis
Evidence in the reference record: computational

Summary (from the reference record of this pathway):
Triacylglycerol (TAG) degradation is critical to many plants for which lipids rather than carbohydrates are the major seed storage reserves. The breakdown of the seed storage lipid provides carbon skeletons and energy that can drive postgerminative plant growth before the plant root system and photosynthetic capacity are fully established. TAG degradation occurs in the seed oil body where TAG is deposited and stored. The liberated free fatty acids are transported to glyoxysomes where they are converted to acetyl-CoAs via the beta oxidation pathway (fatty acid β-oxidation II (peroxisome)). The acetyl-CoAs are eventually converted to carbohydrates via glyoxylate cycle (superpathway of glyoxylate cycle and fatty acid degradation). It is generally thought that the hydrolytic attack of TAG primarily occurs at the sn-1 or sn-3 positions but not the sn-2 position. Sn-2 monoacylglycerols are naturally racemized to sn-1 monoacylglycerols to be completely hydrolyzed by monoacylglycerol lipases (pg255 in). Despite the importance of the pathway for plants, there is still not much known about the plant enzymes and genes of the pathway, especially di- and mono-acylglycerol lipases. To date, only an Arabidopsis triacylglycerol lipase has been biochemically and genetically proven to play a role in the breakdown of seed storage TAG during seed germination.
